DNA damage response > nonhomologous end-joining (NHEJ) repair > Ku70-Ku80 helicase complex > component KU70
Cardamine hirsuta, MapMan bin assignment (PLAZA 5.0)

Identifier: 14.4.1.1
Parent bin: DNA damage response > nonhomologous end-joining (NHEJ) repair > Ku70-Ku80 helicase complex

Genes assigned to this bin (1):
- CARHR017480
